One subsystem of AGORA2 Lactobacillus fermentum 28 3 CHN, a genome-scale metabolic model of Lactobacillus fermentum 28 3 CHN, version 2.01: 16 reactions and 15 genes.
Reactions are grouped by the subsystem they have in other AGORA2 strains.

1. S-Adenosyl-L-methionine:zymosterol C-methyltransferase
   S-Adenosyl-L-methionine + zymosterol <-> S-Adenosyl-L-homocysteine + Fecosterol + proton  (cytoplasm)
   Genes: HMPREF0513_RS00675 or WP_003684929.1

2. S-Adenosyl-L-methionine: Cycloartenol Methyltransferase
   S-Adenosyl-L-methionine + Cycloartenol <-> 24-Methylenecycloartanol + S-Adenosyl-L-homocysteine + proton  (cytoplasm)
   Genes: WP_003684929.1 or HMPREF0513_RS00675

3. S-Adenosyl-L-methionine:5,7,4-trihydroxyflavone 4-O-methyltransferase
   S-Adenosyl-L-methionine + Apigenin <-> Acacetin + S-Adenosyl-L-homocysteine + proton  (cytoplasm)
   Genes: HMPREF0513_RS09130 or WP_003686519.1

4. hydroxycinnamoyl-CoA:anthocyanidin 3,5-diglucoside 5-O-glucoside-6-O-hydroxycinnamoyltransferase
   Caffeoyl-CoA + Pelargonidin 3,5-di-beta-D-glucoside <-> Coenzyme A + proton + Pelargonidin 3-glucoside 5-caffeoylglucoside  (cytoplasm)
   Genes: HMPREF0513_RS08925

5. hydroxycinnamoyl-CoA:anthocyanidin 3,5-diglucoside 5-O-glucoside-6-O-hydroxycinnamoyltransferase
   Caffeoyl-CoA + Delphinidin 3,5-diglucoside <-> Coenzyme A + Delphinidin 3-glucoside 5-caffoyl-glucoside + proton  (cytoplasm)
   Genes: HMPREF0513_RS08925

6. hydroxycinnamoyl-CoA:anthocyanidin 3,5-diglucoside 5-O-glucoside-6-O-hydroxycinnamoyltransferase
   4-coumaroyl-CoA(4-) + Pelargonidin 3,5-di-beta-D-glucoside <-> Pelargonidin 3-O-beta-D-glucoside 5-O-(6-coumaroyl-beta-D-glucoside) + Coenzyme A  (cytoplasm)
   Genes: HMPREF0513_RS08925

7. hydroxycinnamoyl-CoA:anthocyanidin 3,5-diglucoside 5-O-glucoside-6-O-hydroxycinnamoyltransferase
   4-coumaroyl-CoA(4-) + Delphinidin 3,5-diglucoside <-> Delphinidin 3-O-beta-D-glucoside 5-O-(6-coumaroyl-beta-D-glucoside) + Coenzyme A  (cytoplasm)
   Genes: HMPREF0513_RS08925

8. hydroxycinnamoyl-CoA:anthocyanidin 3,5-diglucoside 5-O-glucoside-6-O-hydroxycinnamoyltransferase
   Caffeoyl-CoA + Cyanin <-> Cyanidin 3-glucoside 5-caffeoylglucoside + Coenzyme A + proton  (cytoplasm)
   Genes: HMPREF0513_RS08925

9. hydroxycinnamoyl-CoA:anthocyanidin 3,5-diglucoside 5-O-glucoside-6-O-hydroxycinnamoyltransferase
   4-coumaroyl-CoA(4-) + Cyanin <-> Cyanidin 3-O-beta-D-glucoside 5-O-(6-coumaroyl-beta-D-glucoside) + Coenzyme A  (cytoplasm)
   Genes: HMPREF0513_RS08925

10. (R)-mandelate:NAD+ 2-oxidoreductase
   Nicotinamide adenine dinucleotide + (R)-Mandelate <-> Benzoylformate + proton + Nicotinamide adenine dinucleotide - reduced  (cytoplasm)
   Genes: HMPREF0513_RS00810 or FA028_RS06850

11. (R)-(+)-Citronellal:NAD+ Oxidoreductase
   Water + Nicotinamide adenine dinucleotide + (R)-(+)-Citronellal <-> Citronellate + 2 proton + Nicotinamide adenine dinucleotide - reduced  (cytoplasm)
   Genes: HMPREF0513_RS00810 or FA028_RS06850

12. (S)-(-)-Citronellal:NAD+ Oxidoreductase
   Water + Nicotinamide adenine dinucleotide + (S)-3,7-Dimethyloct-6-enal <-> Citronellate + 2 proton + Nicotinamide adenine dinucleotide - reduced  (cytoplasm)
   Genes: FA028_RS06850 or HMPREF0513_RS00810

13. thiomorpholine-3-carboxylate:NADP+ 5,6-oxidoreductase
   Nicotinamide adenine dinucleotide phosphate + Thiomorpholine 3-carboxylate <-> 3,4-Dehydrothiomorpholine-3-carboxylate + proton + Nicotinamide adenine dinucleotide phosphate - reduced  (cytoplasm)
   Genes: WP_004562906.1 or WP_004562905.1

14. thiomorpholine-3-carboxylate:NAD+ 5,6-oxidoreductase
   Nicotinamide adenine dinucleotide + Thiomorpholine 3-carboxylate <-> 3,4-Dehydrothiomorpholine-3-carboxylate + proton + Nicotinamide adenine dinucleotide - reduced  (cytoplasm)
   Genes: WP_004562906.1 or WP_004562905.1

15. violaxanthin-neoxanthin isomerase (epoxide-opening)
   Violaxanthin <-> Neoxanthin  (cytoplasm)
   Genes: WP_004563342.1 or HMPREF0513_RS01345 or HMPREF0513_RS09215 or WP_003686355.1 or HMPREF0513_RS06390 or WP_003685336.1

16. violaxanthin-neoxanthin isomerase (epoxide-opening)
   9-cis-Neoxanthin <-> 9-cis-Violaxanthin  (cytoplasm)
   Genes: HMPREF0513_RS09215 or WP_003685336.1 or WP_003686355.1 or HMPREF0513_RS06390 or HMPREF0513_RS01345 or WP_004563342.1

Genes: HMPREF0513_RS00675, WP_003684929.1, HMPREF0513_RS08925, HMPREF0513_RS00810, FA028_RS06850, HMPREF0513_RS09130, WP_003686519.1, WP_004562906.1, WP_004562905.1, WP_004563342.1, HMPREF0513_RS01345, HMPREF0513_RS09215, WP_003686355.1, HMPREF0513_RS06390, WP_003685336.1

Subsystem: Flavonoid, isoflavonoid, and polyphenol metabolism